A/V-type ATP synthase in Acetivibrio thermocellus ATCC 27405

Genome GCF_000015865.1 (Clostridia); 8 of 8 orthologous groups present.

- NtpA, Archaeal/vacuolar-type H+-ATPase catalytic subunit A/Vma1 (COG1155; EC 7.1.2.2): CTHE_RS11785 (WP_003513515.1, 589 aa)
- NtpB, Archaeal/vacuolar-type H+-ATPase subunit B/Vma2 (COG1156; EC 7.1.2.2): CTHE_RS11790 (WP_003513513.1, 460 aa)
- NtpI, Archaeal/vacuolar-type H+-ATPase subunit I/STV1 (COG1269; EC 7.1.2.2): CTHE_RS11760 (WP_003518481.1, 651 aa)
- NtpE, Archaeal/vacuolar-type H+-ATPase subunit E/Vma4 (COG1390; EC 7.1.2.2): CTHE_RS11770 (WP_003513521.1, 198 aa)
- NtpD, Archaeal/vacuolar-type H+-ATPase subunit D/Vma8 (COG1394; EC 7.1.2.2): CTHE_RS11795 (WP_003513511.1, 222 aa)
- NtpF, Archaeal/vacuolar-type H+-ATPase subunit F/Vma7 (COG1436; EC 7.1.2.2): CTHE_RS11780 (WP_003513517.1, 106 aa)
- NtpC, Archaeal/vacuolar-type H+-ATPase subunit C/Vma6 (COG1527; EC 7.1.2.2): CTHE_RS11775 (WP_003513519.1, 339 aa)
- NtpH, Archaeal/vacuolar-type H+-ATPase subunit H (COG2811; EC 7.1.2.2): CTHE_RS11755 (WP_003513526.1, 108 aa)
